EMBL GEMs Paenibacillus gorillae: Nucleotide Metabolism
Organism: Paenibacillus gorillae
5 reactions and 5 genes.
The model file names no subsystems; reactions are grouped by the subsystem or pathway that their identifiers have in BiGG, VMH, KEGG or MetaCyc, so a group may be only a fragment of its pathway.

- AMP + Inorganic triphosphate <=> ADP + Diphosphate in the cytosol. Adenylate kinase (Inorganic triphosphate) (EC 2.7.4.3), encoded by WP_042171410.1.
- CMP + H+ + H2O => Ammonium + UMP in the cytosol. CMP deaminase (EC 3.5.4.12), encoded by WP_042162807.1.
- ATP + Ammonium + UTP => ADP + CTP + 2 H+ + Phosphate in the cytosol. CTP synthase  NH3 (EC 6.3.4.2), encoded by WP_042161150.1 or WP_042171100.1.
- NADP+ => NMN + 3',5'-cyclic adenosine monophosphate-2'-phosphate in the cytosol. Nicotinamide adenine dinucleotide phosphate cyclase, encoded by WP_052350513.1.
- H2O + 3',5'-cyclic adenosine monophosphate-2'-phosphate => CAMP + H+ + Phosphate in the cytosol. 3',5'-cyclic adenylate-2'-phosphate 2'-phosphatase, no gene assigned.